D-glucarate degradation in Paenibacillus cremeus

Class: Carbohydrate acid metabolism. Proteins placed by automatic annotation (unreviewed entries).

Sub-pathway: 2,5-dioxopentanoate from D-glucarate
Step 1 of 2: glucarate dehydratase (EC 4.2.1.40). Genes: gudD (FPZ49_33525, A0A559JK56)
  D-glucarate = 5-dehydro-4-deoxy-D-glucarate + H2O [RHEA:14573]
Step 2 of 2: 5-dehydro-4-deoxyglucarate dehydratase (EC 4.2.1.41). Genes: kdgD (FPZ49_33515, A0A559JK68)
  5-dehydro-4-deoxy-D-glucarate + H(+) = 2,5-dioxopentanoate + CO2 + H2O [RHEA:24608]
